5-aminoimidazole ribonucleotide biosynthesis II

Organism: Zea mays
Source: MaizeCyc Gramene table (computationally predicted pathway/genome database)

Reactions in order:
1. 5-phospho-α-D-ribose 1-diphosphate + L-glutamine + H2O => 5-phospho-β-D-ribosylamine + diphosphate + L-glutamate (EC 2.4.2.14; PRPPAMIDOTRANS-RXN)
   enzyme: Amidophosphoribosyltransferase, encoded by GBWI-63484, GBWI-55704
   enzyme: 5-phosphoribosyl-1-pyrophosphate amidotransferase, encoded by GBWI-75637
2. 5-phospho-β-D-ribosylamine + ATP + glycine => H+ + ADP + phosphate + N1-(5-phospho-β-D-ribosyl)glycinamide (EC 6.3.4.13; GLYRIBONUCSYN-RXN)
   enzyme: Succinate--CoA ligase (GDP-forming), encoded by GBWI-67689
   enzyme: Phosphoribosylamine--glycine ligase, encoded by GBWI-63931, GBWI-55121, GBWI-63932
3. N1-(5-phospho-β-D-ribosyl)glycinamide + formate + ATP => H+ + N2-formyl-N1-(5-phospho-β-D-ribosyl)glycinamide + ADP + phosphate (EC 6.3.1.21; GARTRANSFORMYL2-RXN)
   enzyme: Phosphoribosylglycinamide formyltransferase, encoded by GBWI-78825, GBWI-76540
4. ATP + N2-formyl-N1-(5-phospho-β-D-ribosyl)glycinamide + L-glutamine + H2O => H+ + L-glutamate + ADP + phosphate + 2-(formamido)-N1-(5-phospho-β-D-ribosyl)acetamidine (EC 6.3.5.3; FGAMSYN-RXN)
   enzyme: Phosphoribosylformylglycinamidine synthase, encoded by GBWI-87230, GBWI-77509
5. ATP + 2-(formamido)-N1-(5-phospho-β-D-ribosyl)acetamidine => H+ + ADP + phosphate + 5-amino-1-(5-phospho-β-D-ribosyl)imidazole (EC 6.3.3.1; AIRS-RXN)
   enzyme: Phosphoribosylformylglycinamidine cyclo-ligase, encoded by GBWI-72106
   enzyme: phosphoribosylformylglycinamidine cyclo-ligase, chloroplast / phosphoribosyl-aminoimidazole synthetase / AIR synthase (PUR5), encoded by GBWI-63038

Genes (13): GBWI-63484, GBWI-55704, GBWI-75637, GBWI-67689, GBWI-63931, GBWI-55121, GBWI-63932, GBWI-78825, GBWI-76540, GBWI-87230, GBWI-77509, GBWI-72106, GBWI-63038

Identifier: PWY-6122
Pathway class: 5-Aminoimidazole Ribonucleotide Biosynthesis
Part of: superpathway of 5-aminoimidazole ribonucleotide biosynthesis
Evidence in the reference record: experimental
